dTDP-L-rhamnose biosynthesis

Organism: Phaseolus vulgaris
Source: CommonbeanCyc enzyme list, placed on PMN pathways by enzyme name (computationally predicted pathway/genome database)

Reaction steps:
1. D-glucopyranose 6-phosphate <=> α-D-glucopyranose 1-phosphate (EC 5.4.2.2; PHOSPHOGLUCMUT-RXN)
   enzyme: phosphoglucomutase, encoded by Phvul.007G064900, Phvul.002G318400, Phvul.002G096000, Phvul.007G094900
2. dTTP + α-D-glucopyranose 1-phosphate + H+ => dTDP-α-D-glucose + diphosphate (EC 2.7.7.24; DTDPGLUCOSEPP-RXN)
   no enzyme is linked to this step in the database
3. dTDP-α-D-glucose => H2O + dTDP-4-dehydro-6-deoxy-α-D-glucopyranose (EC 4.2.1.46; DTDPGLUCDEHYDRAT-RXN)
   enzyme: dTDP-glucose 4,6-dehydratase, encoded by Phvul.002G188400, Phvul.006G161500
4. dTDP-4-dehydro-6-deoxy-α-D-glucopyranose => dTDP-4-dehydro-β-L-rhamnose (EC 5.1.3.13; DTDPDEHYDRHAMEPIM-RXN)
   enzyme: dTDP-4-dehydrorhamnose 3,5-epimerase, encoded by Phvul.002G153500, Phvul.003G213400
5. dTDP-4-dehydro-β-L-rhamnose + NADPH + H+ => dTDP-β-L-rhamnose + NADP+ (EC 1.1.1.133; DTDPDEHYRHAMREDUCT-RXN)
   no enzyme is linked to this step in the database

Genes (8): Phvul.007G064900, Phvul.002G318400, Phvul.002G096000, Phvul.007G094900, Phvul.002G188400, Phvul.006G161500, Phvul.002G153500, Phvul.003G213400

Identifier: DTDPRHAMSYN-PWY
Pathway class: dTDP-sugar Biosynthesis
Evidence in the reference record: experimental

Summary (from the reference record of this pathway):
β-L-rhamnopyranose is a deoxysugar that functions as a building block of the glycan component of the lipopolysaccharide present in ECA, the enterobacterial common antigen, and of the O-antigens of many bacterial species [PMID 11114506, 14670712]. L-rhamnose is also a component of the plant cell wall pectic polysaccharides rhamnogalacturonan type I and rhamnogalacturonan type II and is present in diverse plant secondary metabolites including anthocyanins, flavonoids and triterpenoids. L-rhamnose has also been observed in archaebacteria. For example, it is the terminal saccharide of the tetrasaccharide attached to the surface (S)-layer glycoprotein Asn-498 of the halophilic archaeon Haloferax volcanii [PMID 22029420, 24194539, 24831810]. Some bacteria such as the actinomycete Saccharopolyspora spinosa also utilize β-L-rhamnopyranose as a component of secondary metabolites (see spinosyn A biosynthesis for an example) [PMID 11544225] [PMID 19126547]. Like most deoxysugars, β-L-rhamnopyranose is synthesized in the activated form of a nucleotide sugar - dTDP-β-L-rhamnose. However, at least in some plants, such as mung bean (Vigna radiata), both dTDP-β-L-rhamnose and UDP-β-L-rhamnose act as sugar donors for the rhamnosylation of flavonoids [PMID 13864832]. Biosynthesis starts with α-D-glucopyranose 1-phosphate, which is activated by dTTP and converted to dTDP-4-dehydro-6-deoxy-α-D-glucopyranose in two steps. The first enzyme of the pathway, RmlA (RfbA) (EC 2.7.7.24), catalyzes the transfer of a thymidylmonophosphate nucleotide to α-D-glucopyranose 1-phosphate [PMID 11053865]. The second enzyme, RmlB (EC 4.2.1.46), catalyzes the oxidation of the C4 hydroxyl group of the sugar, followed by dehydration [PMID 10666612, 11243820]. These two steps are common in the synthesis of many modified sugars used for O-antigen synthesis (see superpathway of dTDP-glucose-derived O-antigen building blocks biosynthesis). dTDP-4-dehydro-6-deoxy-α-D-glucopyranose is then converted to dTDP-4-dehydro-β-L-rhamnose by the action of RmlC (EC 5.1.3.13) [PMID 10089454, 10802738]. In most organisms this enzyme only participates in β-L-rhamnopyranose production, although in some streptomyces species it also participates in synthesis of dTDP-4-O-demethyl-β-L-noviose (see dTDP-4-O-demethyl-β-L-noviose biosynthesis) [PMID 15752721]. The final enzyme of this pathway, EC 1.1.1.133, dTDP-4-dehydrorhamnose reductase, reduces the carbon at the 4th position, resulting in β-L-rhamnopyranose [PMID 10666586]. The pathway is ubiquitous and highly conserved in both Gram-positive and Gram-negative bacteria. It is also found in plants, fungi, and lower eukaryotes [PMID 27009306]. The last two enzymatic activities (epimerase and reductase) are performed in plants by one bifunctional enzyme, NRS/ER [PMID 15020741].
